L-phenylalanine biosynthesis in Basidiobolus meristosporus CBS 931.73

Class: Amino-acid biosynthesis. Proteins placed by automatic annotation (unreviewed entries).

Sub-pathway: phenylpyruvate from prephenate
Step 1 of 1: chorismate mutase (EC 5.4.99.5). Genes: K493DRAFT_291618 (A0A1Y1XHQ8)
  chorismate = prephenate [RHEA:13897]

Not placed at a step:
Other members. Genes: K493DRAFT_298523 (A0A1Y1YT20), K493DRAFT_310573 (A0A1Y1Z8M3)
